One subsystem of AGORA2 Fusobacterium nucleatum subsp vincentii ATCC 49256, a genome-scale metabolic model of Fusobacterium nucleatum subsp vincentii ATCC 49256, version 2.01: 4 reactions and 6 genes.

reaction | equation | compartment | EC | gene rule | PMID
Adenine Phosphoribosyltransferase | Adenine + 5-Phospho-alpha-D-ribose 1-diphosphate -> AMP + Diphosphate | cytosol | 2.4.2.7, 2.4.2.8 | Fusobacterium_nucleatum_subsp_vincentii_ATCC_49256.RAST.CDS.365 or Fusobacterium_nucleatum_subsp_vincentii_ATCC_49256.RAST.CDS.1806 or Fusobacterium_nucleatum_subsp_vincentii_ATCC_49256.RAST.CDS.1807 | -
Guanine Phosphoribosyltransferase | Guanine + 5-Phospho-alpha-D-ribose 1-diphosphate -> GMP + Diphosphate | cytosol | 2.4.2.22, 2.4.2.7, 2.4.2.8 | Fusobacterium_nucleatum_subsp_vincentii_ATCC_49256.RAST.CDS.711 | -
Hypoxanthine Phosphoribosyltransferase (Hypoxanthine) | Hypoxanthine + 5-Phospho-alpha-D-ribose 1-diphosphate -> IMP + Diphosphate | cytosol | 2.4.2.8 | Fusobacterium_nucleatum_subsp_vincentii_ATCC_49256.RAST.CDS.711 | -
uracil phosphoribosyltransferase | 5-Phospho-alpha-D-ribose 1-diphosphate + uracil -> Diphosphate + UMP | cytosol | 2.4.2.9 | (Fusobacterium_nucleatum_subsp_vincentii_ATCC_49256.RAST.CDS.207 or Fusobacterium_nucleatum_subsp_vincentii_ATCC_49256.RAST.CDS.1851) and Fusobacterium_nucleatum_subsp_vincentii_ATCC_49256.RAST.CDS.207 | -

Genes: Fusobacterium_nucleatum_subsp_vincentii_ATCC_49256.RAST.CDS.365, Fusobacterium_nucleatum_subsp_vincentii_ATCC_49256.RAST.CDS.1806, Fusobacterium_nucleatum_subsp_vincentii_ATCC_49256.RAST.CDS.1807, Fusobacterium_nucleatum_subsp_vincentii_ATCC_49256.RAST.CDS.711, Fusobacterium_nucleatum_subsp_vincentii_ATCC_49256.RAST.CDS.207, Fusobacterium_nucleatum_subsp_vincentii_ATCC_49256.RAST.CDS.1851

Subsystem: Nucleotide salvage pathway